Chlorocyclohexane and chlorobenzene degradation - Pseudomonas brenneri
KEGG pathway pbre00361
Organism: Pseudomonas brenneri (Prokaryotes > Bacteria > other Gammaproteobacteria > Pseudomonas)
The steps and any description are KEGG's general ones. This genome's genes are matched to them by orthology.
Class: Metabolism > Xenobiotics biodegradation and metabolism

Reactions
4-Chlorocatechol => 3-Chloro-cis,cis-muconate. 4-Chlorocatechol + Oxygen <=> 3-Chloro-cis,cis-muconate (R04258, EC 1.13.11.1). Catalysed by catechol 1,2-dioxygenase: catA (QDY63_04840).
3-Chloro-cis,cis-muconate => Protoanemonin. 3-Chloro-cis,cis-muconate <=> Protoanemonin + Hydrochloric acid + CO2 (R05390, EC 5.5.1.1). Catalysed by muconate cycloisomerase: QDY63_04830.
Tetrachlorocatechol => Tetrachloro-cis,cis-muconate. Tetrachlorocatechol + Oxygen <=> Tetrachloro-cis,cis-muconate (R09134, EC 1.13.11.1). Catalysed by catechol 1,2-dioxygenase: catA.
